Clusters of the STRING functional association network
Organism: Bacillus acidicola

Mostly uncharacterized, incl. DinB family, and YCII-related domain: GCA_001636425_00295; GCA_001636425_00296; GCA_001636425_00719; GCA_001636425_00859; GCA_001636425_00915; GCA_001636425_00916; GCA_001636425_00917; GCA_001636425_01002; GCA_001636425_01267; GCA_001636425_01270; GCA_001636425_01281; GCA_001636425_01431; GCA_001636425_01918; GCA_001636425_02396; GCA_001636425_02465; GCA_001636425_02586; GCA_001636425_03611; GCA_001636425_03623; GCA_001636425_03694; GCA_001636425_03803; GCA_001636425_03844; GCA_001636425_03931; GCA_001636425_03943; GCA_001636425_04115; GCA_001636425_04116; GCA_001636425_04117; GCA_001636425_04126; GCA_001636425_04164; GCA_001636425_04296; GCA_001636425_04297; GCA_001636425_04612; GCA_001636425_04843
Mostly uncharacterized, incl. DinB family, and DinB superfamily: GCA_001636425_00295; GCA_001636425_00296; GCA_001636425_00719; GCA_001636425_00859; GCA_001636425_00915; GCA_001636425_00916; GCA_001636425_00917; GCA_001636425_01002; GCA_001636425_01267; GCA_001636425_01270; GCA_001636425_01281; GCA_001636425_01431; GCA_001636425_01918; GCA_001636425_02396; GCA_001636425_02465; GCA_001636425_02586; GCA_001636425_03611; GCA_001636425_03623; GCA_001636425_03694; GCA_001636425_03931; GCA_001636425_03943; GCA_001636425_04126; GCA_001636425_04164; GCA_001636425_04296; GCA_001636425_04297; GCA_001636425_04612; GCA_001636425_04843
Mostly uncharacterized, incl. Lactate metabolic process, and Phosphoprotein phosphatase activity: GCA_001636425_00719; GCA_001636425_00859; GCA_001636425_00915; GCA_001636425_00916; GCA_001636425_00917; GCA_001636425_01002; GCA_001636425_01267; GCA_001636425_01270; GCA_001636425_01281; GCA_001636425_01918; GCA_001636425_02396; GCA_001636425_02465; GCA_001636425_02586; GCA_001636425_03611; GCA_001636425_03623; GCA_001636425_03694; GCA_001636425_03931; GCA_001636425_03943; GCA_001636425_04126; GCA_001636425_04164; GCA_001636425_04296
Mixed, incl. SnoaL-like domain, and Coenzyme F420 binding: GCA_001636425_00859; GCA_001636425_01267; GCA_001636425_01270; GCA_001636425_01918; GCA_001636425_02396; GCA_001636425_02586; GCA_001636425_03611; GCA_001636425_03943; GCA_001636425_04126; GCA_001636425_04164
Mixed, incl. Protein folding, and Response to oxidative stress: GCA_001636425_00091; GCA_001636425_00113; GCA_001636425_00115; GCA_001636425_00117; GCA_001636425_00252; GCA_001636425_00253; GCA_001636425_00254; GCA_001636425_00255; GCA_001636425_00311; GCA_001636425_00667; GCA_001636425_00668; GCA_001636425_00818; GCA_001636425_00839; GCA_001636425_01095; GCA_001636425_01141; GCA_001636425_01351; GCA_001636425_01401; GCA_001636425_01610; GCA_001636425_01676; GCA_001636425_01677; GCA_001636425_01829; GCA_001636425_01859; GCA_001636425_02066; GCA_001636425_02087; GCA_001636425_02201; GCA_001636425_02252; GCA_001636425_02271; GCA_001636425_02912; GCA_001636425_02966; GCA_001636425_02967; GCA_001636425_03163; GCA_001636425_03168; GCA_001636425_03176; GCA_001636425_03358; GCA_001636425_03384; GCA_001636425_03385; GCA_001636425_03386; GCA_001636425_03387; GCA_001636425_03388; GCA_001636425_03389; GCA_001636425_03390; GCA_001636425_03916; GCA_001636425_04356; GCA_001636425_04366; GCA_001636425_04409; GCA_001636425_04452; GCA_001636425_04608; GCA_001636425_04661; GCA_001636425_04694
Mixed, incl. SnoaL-like domain, and Activator of Hsp90 ATPase homolog 1-like protein: GCA_001636425_00859; GCA_001636425_01267; GCA_001636425_01918; GCA_001636425_03943; GCA_001636425_04164
Mixed, incl. Protein folding, and ATP-dependent peptidase activity: GCA_001636425_00113; GCA_001636425_00115; GCA_001636425_00252; GCA_001636425_00253; GCA_001636425_00254; GCA_001636425_00255; GCA_001636425_00311; GCA_001636425_00818; GCA_001636425_01351; GCA_001636425_01610; GCA_001636425_01676; GCA_001636425_01677; GCA_001636425_01859; GCA_001636425_02087; GCA_001636425_02201; GCA_001636425_02271; GCA_001636425_02966; GCA_001636425_02967; GCA_001636425_03176; GCA_001636425_03358; GCA_001636425_03384; GCA_001636425_03385; GCA_001636425_03386; GCA_001636425_03387; GCA_001636425_03388; GCA_001636425_03389; GCA_001636425_03390; GCA_001636425_04366; GCA_001636425_04661; GCA_001636425_04694
Mixed, incl. Domain of unknown function (DUF4111), and Protein of unknown function (DUF664): GCA_001636425_00719; GCA_001636425_01002; GCA_001636425_01281; GCA_001636425_02465; GCA_001636425_03623; GCA_001636425_03931
DinB family, and Sporulation lipoprotein YhcN/YlaJ (Spore_YhcN_YlaJ): GCA_001636425_00295; GCA_001636425_00296; GCA_001636425_01431; GCA_001636425_04297; GCA_001636425_04612; GCA_001636425_04843
Protein folding, and Clp protease: GCA_001636425_00113; GCA_001636425_00115; GCA_001636425_00252; GCA_001636425_00253; GCA_001636425_00254; GCA_001636425_00255; GCA_001636425_00818; GCA_001636425_01351; GCA_001636425_01610; GCA_001636425_01676; GCA_001636425_01677; GCA_001636425_01859; GCA_001636425_02087; GCA_001636425_02201; GCA_001636425_02966; GCA_001636425_02967; GCA_001636425_03176; GCA_001636425_04366; GCA_001636425_04694
YCII-related domain, and Activator of Hsp90 ATPase homolog 1-like protein: GCA_001636425_03803; GCA_001636425_03844; GCA_001636425_04115; GCA_001636425_04116; GCA_001636425_04117
Unfolded protein binding, and Chaperone: GCA_001636425_00252; GCA_001636425_00253; GCA_001636425_00254; GCA_001636425_00255; GCA_001636425_01351; GCA_001636425_01859; GCA_001636425_02087; GCA_001636425_02966; GCA_001636425_02967; GCA_001636425_03176; GCA_001636425_04366; GCA_001636425_04694
Mostly uncharacterized, incl. Shikimate kinase activity, and Phosphodiester glycosidase: GCA_001636425_00737; GCA_001636425_01031; GCA_001636425_01032; GCA_001636425_01033; GCA_001636425_01039; GCA_001636425_01219; GCA_001636425_01220; GCA_001636425_01402; GCA_001636425_01403; GCA_001636425_02598; GCA_001636425_02617; GCA_001636425_02688; GCA_001636425_02787; GCA_001636425_03577; GCA_001636425_04783
Mixed, incl. Shikimate kinase activity, and Parallel beta-helix repeats: GCA_001636425_01039; GCA_001636425_01219; GCA_001636425_01220; GCA_001636425_01402; GCA_001636425_01403; GCA_001636425_02598; GCA_001636425_02617; GCA_001636425_02688; GCA_001636425_02787; GCA_001636425_03577
Mixed, incl. Shikimate kinase activity, and Parallel beta-helix repeats: GCA_001636425_01219; GCA_001636425_01220; GCA_001636425_02598; GCA_001636425_02617; GCA_001636425_03577
Protein folding chaperone, and Stress response: GCA_001636425_00252; GCA_001636425_00253; GCA_001636425_00254; GCA_001636425_00255; GCA_001636425_02966; GCA_001636425_02967; GCA_001636425_04694
Mixed, incl. Phosphodiester glycosidase, and Oligopeptidase F: GCA_001636425_00737; GCA_001636425_01031; GCA_001636425_01032; GCA_001636425_01033; GCA_001636425_04783
Mixed, incl. Transcriptional regulator PadR-like family, and CAAX-box protein maturation: GCA_001636425_01221; GCA_001636425_01223; GCA_001636425_01224; GCA_001636425_02339; GCA_001636425_02340; GCA_001636425_02763
Mixed, incl. Nuclease-related domain, and Restriction endonuclease: GCA_001636425_01052; GCA_001636425_01053; GCA_001636425_03917; GCA_001636425_04062; GCA_001636425_04389; GCA_001636425_04391; GCA_001636425_04392; GCA_001636425_04767
Mixed, incl. Lactose binding, and Amino-acid transport: GCA_001636425_00332; GCA_001636425_00333; GCA_001636425_02536; GCA_001636425_04032; GCA_001636425_04033; GCA_001636425_04119; GCA_001636425_04120; GCA_001636425_04122; GCA_001636425_04123; GCA_001636425_04124
Mixed, incl. Lactose binding, and Response to herbicide: GCA_001636425_04119; GCA_001636425_04120; GCA_001636425_04122; GCA_001636425_04123; GCA_001636425_04124
Mixed, incl. Amino-acid transport, and Response to glycoside: GCA_001636425_00332; GCA_001636425_00333; GCA_001636425_02536; GCA_001636425_04032; GCA_001636425_04033
Mixed, incl. Methyltransferase, and LD-carboxypeptidase N-terminal domain: GCA_001636425_00522; GCA_001636425_00523; GCA_001636425_00524; GCA_001636425_00525; GCA_001636425_00852; GCA_001636425_00963; GCA_001636425_00967; GCA_001636425_01418; GCA_001636425_01466; GCA_001636425_01467; GCA_001636425_01468; GCA_001636425_01973; GCA_001636425_01974; GCA_001636425_02167; GCA_001636425_02745; GCA_001636425_02746; GCA_001636425_02747; GCA_001636425_02811; GCA_001636425_02826; GCA_001636425_03512; GCA_001636425_03896; GCA_001636425_03897; GCA_001636425_03899; GCA_001636425_04298; GCA_001636425_04299; GCA_001636425_04590; GCA_001636425_04621; GCA_001636425_04622; GCA_001636425_04623; GCA_001636425_04624; GCA_001636425_04727; GCA_001636425_04860; GCA_001636425_04861; GCA_001636425_04862
Methyltransferase, and Polyprenyl synthetase: GCA_001636425_00522; GCA_001636425_00523; GCA_001636425_00524; GCA_001636425_00525; GCA_001636425_00852; GCA_001636425_00963; GCA_001636425_01418; GCA_001636425_01973; GCA_001636425_01974; GCA_001636425_02167; GCA_001636425_02745; GCA_001636425_02746; GCA_001636425_02747; GCA_001636425_02811; GCA_001636425_03512; GCA_001636425_04590; GCA_001636425_04860; GCA_001636425_04861; GCA_001636425_04862
Mixed, incl. Methyltransferase domain, and Protein-L-isoaspartate(D-aspartate) O-methyltransferase (PCMT): GCA_001636425_00522; GCA_001636425_00523; GCA_001636425_00524; GCA_001636425_00525; GCA_001636425_00852; GCA_001636425_00963; GCA_001636425_01418; GCA_001636425_02167; GCA_001636425_02811; GCA_001636425_03512; GCA_001636425_04590; GCA_001636425_04860; GCA_001636425_04861; GCA_001636425_04862
Mixed, incl. Methyltransferase domain, and Methyltransferase domain: GCA_001636425_00963; GCA_001636425_02167; GCA_001636425_02811; GCA_001636425_04860; GCA_001636425_04861; GCA_001636425_04862
Protein-L-isoaspartate(D-aspartate) O-methyltransferase (PCMT), and Polyprenyl synthetase: GCA_001636425_00522; GCA_001636425_00523; GCA_001636425_00524; GCA_001636425_00525; GCA_001636425_01418
Mixed, incl. LD-carboxypeptidase N-terminal domain, and Beta-lactamase: GCA_001636425_00967; GCA_001636425_01466; GCA_001636425_01467; GCA_001636425_01468; GCA_001636425_02826; GCA_001636425_04298; GCA_001636425_04299; GCA_001636425_04621; GCA_001636425_04622; GCA_001636425_04623; GCA_001636425_04624; GCA_001636425_04727
LD-carboxypeptidase N-terminal domain, and Ribosomal protein L11 methyltransferase (PrmA): GCA_001636425_00967; GCA_001636425_01466; GCA_001636425_01467; GCA_001636425_01468; GCA_001636425_02826; GCA_001636425_04727
Mixed, incl. Protein of unknown function DUF58, and NAD biosynthetic process: GCA_001636425_01852; GCA_001636425_01853; GCA_001636425_01854; GCA_001636425_01855; GCA_001636425_02956; GCA_001636425_02957; GCA_001636425_02958; GCA_001636425_02959; GCA_001636425_02960; GCA_001636425_02961; GCA_001636425_03775; GCA_001636425_03776; GCA_001636425_03778; GCA_001636425_03779; GCA_001636425_03780; GCA_001636425_03781
Mixed, incl. NAD biosynthetic process, and Protein of unknown function DUF58: GCA_001636425_02956; GCA_001636425_02957; GCA_001636425_02958; GCA_001636425_02959; GCA_001636425_02960; GCA_001636425_02961
Mixed, incl. 6-O-methylguanine DNA methyltransferase, DNA binding domain, and NUDIX domain: GCA_001636425_03775; GCA_001636425_03776; GCA_001636425_03778; GCA_001636425_03779; GCA_001636425_03780; GCA_001636425_03781
Mixed, incl. Domain of unknown function (DU1801), and Glyoxalase/Bleomycin resistance protein/Dioxygenase superfamily: GCA_001636425_00693; GCA_001636425_00694; GCA_001636425_01231; GCA_001636425_01330; GCA_001636425_01331; GCA_001636425_01332; GCA_001636425_02110; GCA_001636425_02111; GCA_001636425_02112; GCA_001636425_02888; GCA_001636425_03540; GCA_001636425_04009; GCA_001636425_04024; GCA_001636425_04085; GCA_001636425_04184; GCA_001636425_04185; GCA_001636425_04362; GCA_001636425_04364; GCA_001636425_04365; GCA_001636425_04421; GCA_001636425_04688; GCA_001636425_04689; GCA_001636425_04822; GCA_001636425_04823; GCA_001636425_04824; GCA_001636425_04825; GCA_001636425_04826
Mixed, incl. Domain of unknown function (DU1801), and Ubiquinone: GCA_001636425_00693; GCA_001636425_00694; GCA_001636425_01231; GCA_001636425_01330; GCA_001636425_01331; GCA_001636425_01332; GCA_001636425_02110; GCA_001636425_02111; GCA_001636425_02112; GCA_001636425_03540; GCA_001636425_04009; GCA_001636425_04085; GCA_001636425_04185; GCA_001636425_04362; GCA_001636425_04421
Mixed, incl. Ubiquinone, and ATP dependent DNA ligase domain: GCA_001636425_00693; GCA_001636425_00694; GCA_001636425_01231; GCA_001636425_04085; GCA_001636425_04185; GCA_001636425_04362; GCA_001636425_04421
Domain of unknown function (DU1801), and Purine metabolism: GCA_001636425_01330; GCA_001636425_01331; GCA_001636425_01332; GCA_001636425_03540; GCA_001636425_04009
Mixed, incl. Glyoxalase-like domain, and Oxidized base lesion DNA N-glycosylase activity: GCA_001636425_02888; GCA_001636425_04024; GCA_001636425_04364; GCA_001636425_04365; GCA_001636425_04688; GCA_001636425_04689; GCA_001636425_04822; GCA_001636425_04823; GCA_001636425_04824; GCA_001636425_04825; GCA_001636425_04826
Mixed, incl. Oxidized base lesion DNA N-glycosylase activity, and Lactoylglutathione lyase activity: GCA_001636425_04024; GCA_001636425_04822; GCA_001636425_04823; GCA_001636425_04824; GCA_001636425_04825; GCA_001636425_04826
Peptidase complex, and Cellular response to heat: GCA_001636425_00113; GCA_001636425_00115; GCA_001636425_00818; GCA_001636425_01676; GCA_001636425_01677
